KBase model GCF_000025285.1: Peptidoglycan biosynthesis
Organism: Archaeoglobus profundus DSM 5631
5 reactions and 1 gene.
The model file names no subsystems; reactions are grouped by the subsystem or pathway that their identifiers have in BiGG, VMH, KEGG or MetaCyc, so a group may be only a fragment of its pathway.

1. Undecaprenyl-diphospho-N-acetylmuramoyl-(N-acetylglucosamine)-L-alanyl-gamma-D-glutamyl-L-lysyl-D-alanyl-D-alanine:ammonia ligase (ADP-forming), EC 6.3.5.-
   ATP + NH3 + Undecaprenyl-diphospho-N-acetylmuramoyl-(N-acetylglucosamine)-L-alanyl-gamma-D-glutamyl-L-lysyl-D-alanyl-D-alanine → ADP + Phosphate + H+ + Undecaprenyl-diphospho-N-acetylmuramoyl-(N-acetylglucosamine)-L-alanyl-D-isoglutaminyl-L-lysyl-D-alanyl-D-alanine  (cytosol)
   Genes: glnA [ARCPR_RS01920]
   KEGG R05030

2. Undecaprenyl-diphosphate phosphohydrolase, EC 3.6.1.27
   H2O + Bactoprenyl diphosphate → Phosphate + 2 H+ + Undecaprenylphosphate  (cytosol)
   KEGG R05627

3. UDP-N-acetylmuramoyl-L-alanyl-gamma-D-glutamyl-meso-2,6-diaminopimeloyl-D-alanyl-D-alanine:undecaprenyl-phosphate phospho-N-acetylmuramoyl-pentapeptide-transferase, EC 2.7.8.13
   Undecaprenylphosphate + UDP-N-acetylmuramoyl-L-alanyl-D-glutamyl-6-carboxy-L-lysyl-D-alanyl- D-alanine → UMP + Undecaprenyl-diphospho-N-acetylmuramoyl-L-alanyl-D-glutamyl-meso-2-6-diaminopimeloyl-D-alanyl-D-alanine  (cytosol)
   KEGG R05630

4. UDP-N-acetyl-D-glucosamine:undecaprenyl-diphospho-N-acetylmuramoyl-L-alanyl-gamma-D-glutamyl-meso-2,6-diaminopimeloyl-D-alanyl-D-alanine 4-beta-N-acetylglucosaminlytransferase, EC 2.4.1.227
   UDP-N-acetylglucosamine + Undecaprenyl-diphospho-N-acetylmuramoyl-L-alanyl-D-glutamyl-meso-2-6-diaminopimeloyl-D-alanyl-D-alanine → UDP + Undecaprenyl-diphospho-N-acetylmuramoyl--N-acetylglucosamine-L-ala-D-glu-meso-2-6-diaminopimeloyl-D-ala-D-ala  (cytosol)
   KEGG R05032

5. Undecaprenyl-diphospho-N-acetylmuramoyl-(N-acetylglucosamine)-, EC 6.3.1.2
   ATP + NH3 + Undecaprenyl-diphospho-N-acetylmuramoyl--N-acetylglucosamine-L-ala-D-glu-meso-2-6-diaminopimeloyl-D-ala-D-ala → ADP + Phosphate + H+ + Undecaprenyl-diphospho-N-acetylmuramoyl-(N-acetylglucosamine)-L-alanyl-D-glutaminyl-meso-2,6-diaminopimeloyl-D-alanyl-D-alanine  (cytosol)
   Genes: glnA [ARCPR_RS01920]